FAD biosynthesis in Machaerirhynchus nigripectus

Class: Cofactor biosynthesis. Proteins placed by automatic annotation (unreviewed entries).

Sub-pathway: FAD from FMN
Step 1 of 1: FAD synthase (EC 2.7.7.2). Genes: Flad1 (MACNIG_R00124, A0A7K6J099)
  FMN + ATP + H(+) = FAD + diphosphate [RHEA:17237]
